Organism: Homo sapiens

Components:
FGF19 (Fibroblast growth factor 19, UniProt O95750)
VIP (VIP peptides, UniProt P01282)
GDNF (Glial cell line-derived neurotrophic factor, UniProt P39905)
XPNPEP3 (Xaa-Pro aminopeptidase 3, UniProt Q9NQH7)

hu.MAP: huMAP3_01345.1
Evidence: machine learning method evidence used in automatic assertion (ECO:0008004)

Complex: Predicted complex FGF19-GDNF-VIP-XPNPEP3
Complex Portal accession: CPX-14467